Organism: Raphanus raphanistrum
Source: PlantRegMap (part 6 of 6)
Method: promoter scan with the factor's binding motif, no further support

Genes with the motif in their promoter, continued:
RrC6855_p2 RrC6856_p1 RrC6856_p2 RrC6856_p3 RrC685_p1 RrC685_p2 RrC685_p3 RrC685_p4 RrC685_p7 RrC6860_p1 RrC6860_p2 RrC6861_p2 RrC6861_p3 RrC6861_p4 RrC6863_p2 RrC6863_p4 RrC6865_p1 RrC6869_p1 RrC686_p10 RrC686_p3 RrC686_p9 RrC6870_p1 RrC6870_p2 RrC6872_p1 RrC6873_p2
RrC6875_p2 RrC6876_p3 RrC6877_p2 RrC6879_p1 RrC687_p1 RrC6880_p2 RrC6884_p1 RrC6885_p1 RrC6886_p2 RrC6889_p1 RrC688_p4 RrC688_p5 RrC688_p7 RrC6891_p1 RrC6894_p1 RrC6895_p1 RrC6898_p3 RrC6899_p1 RrC6899_p2 RrC689_p5 RrC68_p1 RrC68_p10 RrC68_p5 RrC68_p6 RrC68_p7
RrC68_p8 RrC6900_p1 RrC6906_p2 RrC6908_p1 RrC6909_p1 RrC690_p2 RrC690_p3 RrC6911_p1 RrC6916_p1 RrC691_p2 RrC691_p3 RrC6921_p2 RrC6922_p1 RrC6922_p2 RrC6923_p2 RrC6925_p1 RrC6926_p2 RrC6928_p2 RrC692_p2 RrC692_p4 RrC692_p5 RrC6930_p1 RrC6931_p1 RrC6933_p1 RrC6934_p2
RrC6936_p1 RrC6937_p2 RrC6938_p3 RrC693_p6 RrC693_p7 RrC693_p8 RrC6940_p3 RrC6941_p1 RrC6942_p1 RrC6942_p2 RrC6944_p1 RrC6947_p1 RrC6947_p3 RrC6949_p1 RrC6949_p2 RrC694_p1 RrC694_p2 RrC694_p3 RrC6950_p1 RrC6951_p2 RrC6956_p2 RrC6957_p3 RrC6959_p1 RrC695_p1 RrC695_p3
RrC6960_p1 RrC6962_p1 RrC6965_p2 RrC6965_p3 RrC6967_p1 RrC6967_p2 RrC6968_p1 RrC6968_p2 RrC696_p4 RrC696_p5 RrC6970_p1 RrC6971_p1 RrC6975_p1 RrC6975_p2 RrC6977_p1 RrC6978_p2 RrC6979_p1 RrC6982_p1 RrC6982_p2 RrC6982_p3 RrC6982_p4 RrC6984_p1 RrC6984_p2 RrC6984_p3 RrC6986_p1
RrC6989_p1 RrC698_p5 RrC698_p6 RrC698_p7 RrC6991_p1 RrC6993_p1 RrC6996_p1 RrC6996_p2 RrC6999_p1 RrC6999_p2 RrC699_p1 RrC69_p3 RrC6_p11 RrC6_p12 RrC6_p2 RrC6_p4 RrC6_p9 RrC7000_p2 RrC7002_p2 RrC7006_p2 RrC7008_p1 RrC7009_p1 RrC700_p2 RrC700_p3 RrC700_p6
RrC700_p7 RrC700_p8 RrC700_p9 RrC7010_p2 RrC7013_p1 RrC7014_p1 RrC7014_p3 RrC7017_p1 RrC7017_p3 RrC701_p3 RrC701_p5 RrC701_p6 RrC7020_p1 RrC7022_p1 RrC7023_p1 RrC7023_p3 RrC7024_p1 RrC7025_p1 RrC702_p1 RrC702_p3 RrC7031_p1 RrC7032_p2 RrC7033_p1 RrC7034_p1 RrC7034_p2
RrC7037_p2 RrC703_p1 RrC703_p2 RrC7040_p1 RrC7044_p1 RrC7044_p2 RrC7045_p1 RrC7046_p1 RrC7047_p1 RrC7047_p2 RrC7048_p1 RrC7049_p2 RrC704_p3 RrC704_p4 RrC7051_p1 RrC7051_p2 RrC7052_p1 RrC7053_p1 RrC7057_p2 RrC7057_p3 RrC7058_p2 RrC7059_p1 RrC705_p2 RrC705_p4 RrC705_p5
RrC7062_p1 RrC7064_p1 RrC7066_p1 RrC7069_p2 RrC706_p3 RrC7072_p1 RrC7072_p3 RrC7073_p2 RrC7079_p2 RrC707_p1 RrC707_p3 RrC707_p4 RrC707_p5 RrC707_p7 RrC7086_p1 RrC7089_p2 RrC708_p1 RrC708_p4 RrC708_p5 RrC7091_p1 RrC7092_p1 RrC7094_p1 RrC7095_p1 RrC7095_p3 RrC7096_p1
RrC7096_p3 RrC7097_p2 RrC7098_p1 RrC70_p10 RrC70_p11 RrC70_p3 RrC70_p5 RrC70_p9 RrC7100_p1 RrC7102_p1 RrC7103_p1 RrC7105_p2 RrC7113_p1 RrC7113_p3 RrC7114_p2 RrC7120_p2 RrC7120_p3 RrC7120_p4 RrC7122_p2 RrC7123_p1 RrC7126_p1 RrC7126_p2 RrC7127_p1 RrC7128_p1 RrC7129_p1
RrC712_p3 RrC7133_p1 RrC7137_p1 RrC7137_p3 RrC7138_p1 RrC7139_p1 RrC713_p1 RrC713_p3 RrC713_p4 RrC713_p5 RrC713_p6 RrC7141_p1 RrC7141_p2 RrC7141_p3 RrC7144_p1 RrC7146_p1 RrC7149_p2 RrC714_p1 RrC714_p2 RrC714_p4 RrC7150_p2 RrC7153_p1 RrC7159_p3 RrC7160_p2 RrC7162_p2
RrC7164_p1 RrC716_p2 RrC7172_p1 RrC7172_p2 RrC7173_p2 RrC7176_p1 RrC7179_p2 RrC717_p1 RrC717_p2 RrC717_p3 RrC7181_p1 RrC7182_p1 RrC7183_p1 RrC7184_p1 RrC7185_p1 RrC7186_p1 RrC7187_p3 RrC7189_p3 RrC718_p1 RrC718_p4 RrC718_p5 RrC718_p6 RrC7191_p1 RrC7194_p2 RrC7195_p1
RrC7197_p1 RrC7197_p2 RrC719_p2 RrC719_p5 RrC719_p8 RrC719_p9 RrC71_p1 RrC71_p2 RrC71_p4 RrC71_p5 RrC71_p6 RrC71_p7 RrC71_p9 RrC7201_p3 RrC7205_p1 RrC7205_p2 RrC7205_p3 RrC7206_p2 RrC7207_p2 RrC7208_p1 RrC7208_p2 RrC720_p5 RrC720_p7 RrC7210_p1 RrC7212_p1
RrC7212_p2 RrC7216_p1 RrC7217_p2 RrC7219_p1 RrC721_p3 RrC721_p5 RrC7220_p1 RrC7223_p2 RrC7224_p1 RrC7225_p1 RrC7225_p2 RrC7228_p2 RrC7229_p1 RrC7229_p2 RrC722_p1 RrC722_p2 RrC722_p4 RrC7236_p3 RrC7238_p2 RrC723_p1 RrC723_p2 RrC723_p3 RrC723_p9 RrC7242_p1 RrC7244_p1
RrC7244_p2 RrC7245_p2 RrC7247_p1 RrC724_p1 RrC724_p2 RrC724_p4 RrC724_p5 RrC724_p6 RrC7250_p2 RrC7255_p1 RrC7259_p1 RrC725_p1 RrC725_p3 RrC725_p4 RrC7260_p1 RrC7261_p2 RrC7261_p3 RrC7261_p4 RrC7263_p1 RrC7265_p3 RrC7266_p1 RrC7267_p1 RrC7268_p1 RrC726_p1 RrC726_p3
RrC726_p4 RrC726_p5 RrC7270_p1 RrC7273_p1 RrC7273_p2 RrC7274_p1 RrC7276_p1 RrC727_p2 RrC727_p4 RrC727_p5 RrC727_p6 RrC727_p7 RrC7281_p2 RrC7283_p3 RrC7284_p2 RrC7286_p1 RrC728_p1 RrC728_p3 RrC728_p4 RrC728_p5 RrC728_p6 RrC728_p7 RrC7292_p1 RrC7293_p3 RrC7294_p1
RrC7294_p2 RrC7295_p1 RrC7296_p1 RrC72_p1 RrC72_p10 RrC72_p12 RrC72_p2 RrC72_p4 RrC72_p5 RrC72_p6 RrC72_p7 RrC72_p8 RrC72_p9 RrC7300_p1 RrC7303_p2 RrC7304_p1 RrC7304_p2 RrC7307_p1 RrC7309_p2 RrC7309_p3 RrC730_p1 RrC730_p2 RrC7310_p1 RrC7311_p4 RrC7312_p3
RrC7313_p1 RrC7314_p1 RrC7316_p2 RrC7317_p1 RrC7317_p2 RrC7319_p2 RrC731_p2 RrC731_p5 RrC7320_p1 RrC7324_p3 RrC7325_p1 RrC7325_p2 RrC7326_p1 RrC7326_p2 RrC7326_p3 RrC732_p1 RrC732_p10 RrC732_p3 RrC732_p4 RrC732_p7 RrC7330_p1 RrC7330_p2 RrC7332_p1 RrC7335_p1 RrC7335_p2
RrC7335_p3 RrC7336_p2 RrC7337_p1 RrC733_p2 RrC733_p3 RrC733_p4 RrC733_p5 RrC7340_p1 RrC7340_p2 RrC7341_p1 RrC7342_p2 RrC7343_p1 RrC7345_p2 RrC7346_p2 RrC7348_p1 RrC7348_p2 RrC7348_p3 RrC734_p1 RrC734_p3 RrC734_p4 RrC734_p5 RrC734_p6 RrC734_p7 RrC7350_p1 RrC7353_p1
RrC7353_p2 RrC7354_p2 RrC7355_p1 RrC7355_p3 RrC7356_p1 RrC7359_p1 RrC7359_p2 RrC735_p1 RrC735_p4 RrC7361_p1 RrC7363_p3 RrC7365_p3 RrC736_p9 RrC7370_p1 RrC7375_p1 RrC737_p4 RrC737_p7 RrC737_p8 RrC7382_p1 RrC7385_p1 RrC7385_p2 RrC7387_p1 RrC7388_p1 RrC738_p2 RrC738_p5
RrC738_p6 RrC7396_p1 RrC7396_p2 RrC7398_p1 RrC739_p2 RrC739_p3 RrC739_p5 RrC73_p2 RrC73_p3 RrC73_p4 RrC73_p5 RrC73_p7 RrC7400_p2 RrC7402_p1 RrC7404_p2 RrC7405_p1 RrC7408_p1 RrC740_p1 RrC740_p2 RrC740_p3 RrC740_p5 RrC740_p6 RrC740_p8 RrC7410_p1 RrC7413_p1
RrC7413_p2 RrC7414_p2 RrC7414_p3 RrC7415_p1 RrC7416_p1 RrC7419_p2 RrC741_p1 RrC741_p2 RrC741_p3 RrC7420_p2 RrC7421_p1 RrC7421_p3 RrC7422_p1 RrC7422_p2 RrC7423_p1 RrC7425_p2 RrC7425_p3 RrC7428_p2 RrC7429_p1 RrC742_p2 RrC742_p6 RrC742_p7 RrC7430_p1 RrC7435_p1 RrC7437_p1
RrC7439_p1 RrC743_p2 RrC743_p4 RrC743_p5 RrC7443_p2 RrC7444_p2 RrC7447_p1 RrC744_p1 RrC744_p2 RrC7450_p1 RrC7451_p1 RrC7452_p1 RrC7452_p2 RrC7453_p1 RrC7454_p1 RrC7457_p1 RrC7459_p2 RrC745_p2 RrC745_p7 RrC7460_p3 RrC7460_p4 RrC7462_p1 RrC7463_p2 RrC7463_p3 RrC7464_p2
RrC7465_p1 RrC7465_p2 RrC7466_p2 RrC7467_p3 RrC7468_p2 RrC746_p2 RrC7470_p1 RrC7472_p2 RrC7474_p2 RrC7476_p1 RrC7476_p3 RrC7478_p2 RrC7480_p1 RrC7481_p1 RrC7483_p1 RrC7486_p1 RrC7486_p2 RrC7487_p3 RrC7488_p1 RrC748_p1 RrC748_p2 RrC748_p3 RrC748_p6 RrC7491_p1 RrC7495_p1
RrC7498_p2 RrC749_p3 RrC749_p4 RrC749_p5 RrC74_p3 RrC74_p4 RrC74_p5 RrC7503_p2 RrC7505_p1 RrC7506_p1 RrC750_p1 RrC750_p2 RrC750_p4 RrC7510_p2 RrC7511_p3 RrC7512_p1 RrC7513_p2 RrC7514_p1 RrC751_p1 RrC751_p4 RrC751_p5 RrC7520_p1 RrC7521_p2 RrC7529_p3 RrC752_p1
RrC752_p2 RrC752_p4 RrC752_p6 RrC7533_p2 RrC7538_p1 RrC7538_p2 RrC7538_p3 RrC753_p1 RrC753_p5 RrC7541_p2 RrC7542_p2 RrC7543_p2 RrC7543_p3 RrC7544_p3 RrC7547_p2 RrC754_p3 RrC754_p4 RrC754_p6 RrC754_p8 RrC7551_p1 RrC7552_p1 RrC7552_p2 RrC7555_p2 RrC7556_p4 RrC7558_p1
RrC7558_p2 RrC755_p1 RrC755_p2 RrC755_p4 RrC7560_p1 RrC7561_p1 RrC7561_p2 RrC7562_p2 RrC7563_p1 RrC7563_p2 RrC7564_p1 RrC7564_p2 RrC7565_p1 RrC7568_p2 RrC7568_p4 RrC7569_p1 RrC7569_p4 RrC7570_p1 RrC7571_p2 RrC7573_p1 RrC7573_p2 RrC7574_p3 RrC7575_p2 RrC7577_p2 RrC7577_p4
RrC7578_p2 RrC757_p3 RrC7586_p1 RrC7587_p1 RrC7587_p2 RrC7587_p3 RrC7589_p2 RrC758_p3 RrC7590_p2 RrC7590_p3 RrC7591_p2 RrC7592_p1 RrC7592_p2 RrC7592_p3 RrC7593_p2 RrC7594_p1 RrC7594_p2 RrC7595_p1 RrC7595_p2 RrC7595_p3 RrC7597_p1 RrC7597_p2 RrC7598_p1 RrC7598_p2 RrC759_p1
RrC75_p1 RrC75_p4 RrC75_p5 RrC7600_p1 RrC7604_p2 RrC7608_p1 RrC7609_p1 RrC760_p3 RrC760_p4 RrC760_p5 RrC760_p6 RrC7610_p3 RrC761_p6 RrC7625_p1 RrC7626_p2 RrC7628_p1 RrC7629_p1 RrC7629_p3 RrC762_p2 RrC7630_p1 RrC7631_p1 RrC7633_p1 RrC7633_p2 RrC7634_p1 RrC7634_p2
RrC7635_p1 RrC7638_p1 RrC763_p2 RrC763_p4 RrC763_p5 RrC763_p8 RrC7640_p1 RrC7645_p1 RrC7646_p1 RrC7648_p1 RrC764_p2 RrC764_p4 RrC764_p6 RrC764_p8 RrC7650_p1 RrC7653_p1 RrC7654_p1 RrC7659_p1 RrC765_p3 RrC765_p4 RrC765_p5 RrC7660_p2 RrC7662_p1 RrC7663_p1 RrC7669_p1
RrC766_p2 RrC766_p3 RrC7670_p1 RrC7670_p2 RrC7672_p2 RrC7675_p1 RrC7675_p3 RrC7676_p2 RrC7679_p2 RrC767_p1 RrC767_p2 RrC767_p3 RrC767_p5 RrC767_p6 RrC7680_p1 RrC7681_p2 RrC7682_p1 RrC7686_p2 RrC7687_p2 RrC7687_p3 RrC7687_p4 RrC768_p1 RrC768_p2 RrC7694_p1 RrC769_p2
RrC769_p3 RrC769_p4 RrC76_p7 RrC7702_p1 RrC7704_p3 RrC7707_p1 RrC770_p2 RrC770_p3 RrC7710_p1 RrC7712_p3 RrC7714_p1 RrC7715_p1 RrC7716_p2 RrC771_p2 RrC771_p3 RrC771_p4 RrC7720_p1 RrC7724_p1 RrC7725_p1 RrC7726_p1 RrC7728_p1 RrC7729_p1 RrC772_p2 RrC772_p3 RrC7731_p1
RrC7731_p2 RrC7731_p3 RrC7732_p1 RrC7733_p2 RrC7734_p1 RrC7735_p1 RrC7735_p2 RrC7736_p1 RrC7738_p1 RrC7739_p1 RrC7739_p2 RrC773_p4 RrC7741_p1 RrC7743_p1 RrC7745_p1 RrC7745_p2 RrC7746_p2 RrC7748_p1 RrC7748_p2 RrC774_p2 RrC7751_p1 RrC7752_p1 RrC7752_p2 RrC7753_p2 RrC7753_p3
RrC7754_p1 RrC7757_p1 RrC7759_p1 RrC7759_p2 RrC7760_p1 RrC7761_p1 RrC7761_p2 RrC7764_p2 RrC7766_p1 RrC7767_p1 RrC776_p2 RrC776_p5 RrC776_p6 RrC776_p7 RrC7770_p3 RrC7773_p1 RrC7774_p1 RrC7777_p1 RrC7778_p3 RrC7779_p2 RrC7779_p3 RrC777_p6 RrC777_p7 RrC7780_p1 RrC7780_p2
RrC7781_p1 RrC7781_p2 RrC7782_p1 RrC7783_p2 RrC778_p1 RrC778_p2 RrC778_p3 RrC778_p4 RrC778_p5 RrC778_p6 RrC7790_p1 RrC7793_p1 RrC7795_p1 RrC7796_p1 RrC7798_p1 RrC7799_p1 RrC779_p1 RrC779_p4 RrC779_p6 RrC779_p7 RrC779_p8 RrC77_p1 RrC77_p12 RrC77_p14 RrC77_p2
RrC77_p3 RrC77_p4 RrC7802_p1 RrC7805_p1 RrC7805_p2 RrC7808_p1 RrC7808_p2 RrC7808_p3 RrC7809_p1 RrC780_p1 RrC780_p3 RrC780_p4 RrC780_p5 RrC7811_p1 RrC7812_p2 RrC7814_p1 RrC7814_p2 RrC7818_p1 RrC7818_p3 RrC7818_p4 RrC781_p1 RrC781_p2 RrC781_p6 RrC781_p7 RrC781_p8
RrC7820_p1 RrC7825_p3 RrC7829_p1 RrC7831_p2 RrC7832_p1 RrC7838_p2 RrC783_p2 RrC783_p3 RrC783_p6 RrC7841_p1 RrC7841_p2 RrC7844_p1 RrC7845_p2 RrC7846_p2 RrC7847_p1 RrC7848_p1 RrC784_p2 RrC784_p8 RrC7850_p1 RrC7852_p3 RrC7853_p1 RrC7855_p1 RrC7856_p1 RrC7856_p2 RrC7857_p1
RrC7857_p2 RrC7858_p1 RrC7858_p2 RrC7859_p3 RrC785_p1 RrC785_p2 RrC785_p3 RrC785_p4 RrC785_p5 RrC7862_p1 RrC7863_p3 RrC7864_p1 RrC7867_p1 RrC7868_p1 RrC7869_p1 RrC786_p1 RrC786_p2 RrC786_p3 RrC786_p7 RrC786_p9 RrC7870_p1 RrC7870_p2 RrC7871_p1 RrC7875_p1 RrC7876_p1
RrC7877_p1 RrC787_p3 RrC787_p4 RrC787_p5 RrC787_p6 RrC787_p7 RrC7880_p2 RrC7882_p1 RrC7885_p1 RrC7886_p1 RrC7886_p2 RrC7887_p1 RrC7889_p1 RrC788_p2 RrC788_p4 RrC788_p5 RrC7892_p2 RrC7893_p1 RrC7894_p1 RrC7894_p2 RrC7895_p2 RrC7897_p2 RrC7898_p1 RrC7898_p3 RrC789_p7
RrC789_p9 RrC78_p2 RrC78_p4 RrC78_p5 RrC78_p8 RrC7903_p2 RrC7905_p1 RrC7906_p1 RrC790_p2 RrC7910_p2 RrC7913_p1 RrC7914_p3 RrC7916_p1 RrC7916_p3 RrC7917_p2 RrC7918_p1 RrC7918_p2 RrC7919_p1 RrC791_p1 RrC791_p2 RrC791_p3 RrC791_p4 RrC791_p6 RrC791_p7 RrC7921_p2
RrC7921_p4 RrC7921_p5 RrC7921_p6 RrC7922_p1 RrC7925_p1 RrC7928_p1 RrC7928_p2 RrC7929_p1 RrC792_p2 RrC792_p3 RrC792_p5 RrC7931_p1 RrC7932_p1 RrC7933_p1 RrC793_p1 RrC793_p2 RrC793_p4 RrC793_p5 RrC793_p6 RrC7940_p1 RrC7940_p2 RrC7941_p1 RrC7944_p1 RrC794_p1 RrC794_p4
RrC7954_p1 RrC7956_p2 RrC7958_p1 RrC7958_p2 RrC7959_p1 RrC7959_p2 RrC795_p1 RrC795_p2 RrC795_p4 RrC795_p5 RrC795_p6 RrC7962_p1 RrC7963_p1 RrC7963_p2 RrC7966_p1 RrC7967_p1 RrC7968_p1 RrC7969_p1 RrC796_p2 RrC796_p4 RrC796_p5 RrC796_p6 RrC7972_p1 RrC7973_p1 RrC7975_p1
RrC7975_p2 RrC7976_p1 RrC7977_p1 RrC7977_p2 RrC7978_p1 RrC7978_p2 RrC7978_p4 RrC7979_p2 RrC797_p1 RrC797_p2 RrC797_p3 RrC797_p5 RrC797_p6 RrC7983_p2 RrC798_p1 RrC798_p2 RrC798_p3 RrC798_p4 RrC798_p6 RrC7991_p1 RrC7993_p1 RrC7993_p2 RrC7996_p1 RrC7996_p2 RrC7996_p3
RrC7998_p1 RrC7999_p1 RrC799_p1 RrC799_p2 RrC799_p5 RrC799_p6 RrC79_p10 RrC7_p12 RrC7_p15 RrC7_p2 RrC7_p6 RrC7_p8 RrC8003_p1 RrC8004_p1 RrC8006_p1 RrC8007_p1 RrC8009_p1 RrC8009_p2 RrC800_p2 RrC800_p3 RrC800_p4 RrC800_p5 RrC8010_p2 RrC8010_p3 RrC8013_p1
RrC8014_p1 RrC8017_p2 RrC8018_p1 RrC801_p4 RrC801_p5 RrC801_p6 RrC8020_p1 RrC8022_p2 RrC8022_p3 RrC8024_p1 RrC8026_p2 RrC8027_p2 RrC8029_p1 RrC8029_p2 RrC8029_p3 RrC802_p2 RrC802_p3 RrC802_p4 RrC8030_p1 RrC8031_p2 RrC8034_p2 RrC8036_p1 RrC8036_p4 RrC8038_p1 RrC8038_p2
RrC803_p3 RrC803_p4 RrC8040_p1 RrC8043_p2 RrC8044_p1 RrC8047_p2 RrC804_p1 RrC804_p3 RrC804_p6 RrC804_p7 RrC8051_p1 RrC8051_p2 RrC8051_p3 RrC8053_p3 RrC8058_p1 RrC8058_p2 RrC8062_p1 RrC8064_p1 RrC8065_p1 RrC8065_p2 RrC8067_p1 RrC806_p3 RrC806_p4 RrC806_p5 RrC806_p6
RrC806_p7 RrC806_p8 RrC8070_p1 RrC8072_p2 RrC8074_p2 RrC8077_p2 RrC8077_p3 RrC807_p3 RrC807_p5 RrC807_p8 RrC807_p9 RrC8080_p2 RrC8081_p1 RrC8083_p1 RrC8083_p2 RrC8085_p1 RrC8088_p2 RrC808_p2 RrC808_p4 RrC8090_p1 RrC8091_p1 RrC8093_p1 RrC8094_p1 RrC8094_p2 RrC8095_p2
RrC8097_p3 RrC8098_p1 RrC809_p2 RrC809_p3 RrC809_p4 RrC80_p1 RrC80_p10 RrC80_p13 RrC80_p3 RrC80_p6 RrC80_p9 RrC8103_p1 RrC8104_p1 RrC8107_p2 RrC8108_p1 RrC8109_p1 RrC810_p3 RrC8110_p2 RrC8112_p1 RrC8113_p1 RrC8114_p1 RrC8119_p1 RrC8119_p2 RrC811_p2 RrC811_p4
RrC811_p5 RrC8120_p1 RrC8121_p1 RrC8123_p2 RrC8126_p1 RrC8128_p2 RrC812_p1 RrC812_p2 RrC812_p3 RrC812_p4 RrC812_p5 RrC812_p7 RrC8131_p2 RrC8131_p3 RrC8132_p2 RrC8134_p1 RrC8137_p1 RrC8142_p1 RrC8143_p2 RrC8147_p1 RrC814_p6 RrC814_p7 RrC8151_p1 RrC8152_p1 RrC8154_p1
RrC8156_p1 RrC8157_p3 RrC8158_p2 RrC8159_p1 RrC815_p1 RrC815_p2 RrC815_p3 RrC815_p4 RrC815_p5 RrC815_p7 RrC8160_p1 RrC8163_p3 RrC8164_p2 RrC8167_p1 RrC816_p4 RrC816_p8 RrC8171_p1 RrC8172_p1 RrC8173_p1 RrC8174_p1 RrC8174_p2 RrC8174_p3 RrC8176_p1 RrC8176_p2 RrC8177_p2
RrC8178_p1 RrC8179_p1 RrC8179_p2 RrC8181_p1 RrC8184_p2 RrC8185_p1 RrC8185_p2 RrC8185_p3 RrC8186_p3 RrC8186_p4 RrC8188_p2 RrC8188_p3 RrC818_p4 RrC818_p5 RrC8191_p2 RrC8193_p2 RrC8194_p3 RrC8195_p1 RrC8196_p1 RrC8197_p2 RrC8198_p2 RrC819_p2 RrC819_p3 RrC81_p3 RrC81_p6
RrC81_p7 RrC81_p9 RrC8201_p1 RrC8203_p1 RrC8204_p2 RrC8205_p1 RrC8207_p3 RrC8209_p2 RrC820_p1 RrC820_p2 RrC820_p4 RrC8211_p2 RrC8216_p1 RrC8218_p3 RrC8219_p1 RrC821_p3 RrC8220_p1 RrC8224_p1 RrC8224_p2 RrC8226_p1 RrC8226_p2 RrC822_p2 RrC8230_p1 RrC8232_p2 RrC8233_p1
RrC8235_p2 RrC8237_p1 RrC8237_p2 RrC823_p10 RrC823_p11 RrC823_p3 RrC823_p4 RrC823_p6 RrC823_p8 RrC8244_p1 RrC8246_p1 RrC8247_p2 RrC8247_p3 RrC8249_p3 RrC8249_p4 RrC824_p3 RrC824_p5 RrC824_p6 RrC8252_p2 RrC8254_p1 RrC8255_p1 RrC8258_p1 RrC8259_p1 RrC825_p2 RrC825_p3
RrC825_p4 RrC825_p5 RrC825_p7 RrC8260_p1 RrC8264_p1 RrC8267_p1 RrC826_p3 RrC826_p5 RrC8270_p1 RrC8271_p1 RrC8271_p2 RrC8274_p1 RrC8277_p1 RrC8278_p1 RrC8278_p2 RrC8280_p1 RrC8281_p1 RrC8281_p3 RrC8283_p1 RrC8283_p3 RrC8286_p1 RrC8286_p2 RrC8287_p1 RrC8288_p1 RrC8289_p1
RrC828_p1 RrC828_p4 RrC828_p6 RrC8292_p2 RrC8294_p1 RrC8295_p2 RrC8297_p1 RrC829_p5 RrC82_p13 RrC82_p2 RrC82_p5 RrC82_p7 RrC82_p8 RrC8301_p1 RrC8307_p1 RrC8307_p2 RrC8308_p1 RrC8309_p2 RrC830_p1 RrC830_p3 RrC8310_p3 RrC8313_p1 RrC8315_p1 RrC831_p1 RrC831_p4
RrC8320_p2 RrC832_p1 RrC832_p10 RrC832_p2 RrC832_p3 RrC832_p4 RrC832_p5 RrC832_p6 RrC832_p7 RrC832_p8 RrC8330_p3 RrC8331_p1 RrC8331_p2 RrC8332_p1 RrC8333_p1 RrC8333_p2 RrC8339_p1 RrC8339_p2 RrC8342_p2 RrC8344_p1 RrC8346_p1 RrC8348_p1 RrC8348_p2 RrC8348_p3 RrC8349_p2
RrC834_p2 RrC834_p4 RrC834_p5 RrC8351_p1 RrC8353_p1 RrC8355_p1 RrC8357_p1 RrC835_p2 RrC835_p3 RrC835_p4 RrC8360_p1 RrC8362_p1 RrC8364_p1 RrC8366_p2 RrC8368_p2 RrC8368_p3 RrC836_p1 RrC836_p6 RrC836_p7 RrC8372_p1 RrC8372_p2 RrC8375_p1 RrC8377_p1 RrC8378_p1 RrC8378_p2
RrC837_p3 RrC8381_p1 RrC8386_p2 RrC8387_p2 RrC838_p2 RrC838_p3 RrC838_p4 RrC8390_p1 RrC8397_p1 RrC8397_p2 RrC8397_p3 RrC839_p1 RrC83_p10 RrC83_p3 RrC83_p4 RrC83_p5 RrC83_p6 RrC83_p7 RrC83_p9 RrC8401_p1 RrC8403_p1 RrC8406_p1 RrC8406_p3 RrC840_p3 RrC840_p5
RrC8411_p1 RrC8416_p1 RrC841_p3 RrC841_p5 RrC841_p7 RrC8421_p1 RrC8422_p1 RrC8424_p1 RrC8427_p2 RrC8429_p1 RrC842_p3 RrC842_p4 RrC842_p6 RrC842_p7 RrC842_p8 RrC8431_p1 RrC8431_p2 RrC8432_p1 RrC8433_p2 RrC8433_p3 RrC8434_p1 RrC8437_p1 RrC8439_p2 RrC843_p1 RrC843_p2
RrC843_p3 RrC843_p5 RrC843_p6 RrC8440_p2 RrC8441_p1 RrC8441_p2 RrC8444_p1 RrC8445_p1 RrC844_p1 RrC844_p5 RrC8450_p1 RrC8456_p2 RrC845_p1 RrC845_p2 RrC845_p3 RrC8460_p1 RrC8462_p2 RrC8463_p1 RrC8464_p1 RrC8465_p3 RrC8472_p1 RrC8474_p1 RrC8475_p3 RrC8478_p1 RrC8479_p2
RrC847_p1 RrC847_p2 RrC847_p4 RrC847_p5 RrC8481_p1 RrC8484_p1 RrC8488_p1 RrC848_p3 RrC848_p4 RrC848_p5 RrC8490_p1 RrC8492_p1 RrC8492_p2 RrC8493_p1 RrC8493_p2 RrC8494_p3 RrC8496_p1 RrC8498_p2 RrC849_p2 RrC849_p5 RrC849_p8 RrC84_p1 RrC84_p2 RrC84_p3 RrC84_p5
RrC84_p6 RrC84_p8 RrC8500_p2 RrC8501_p2 RrC8504_p1 RrC8505_p1 RrC8506_p2 RrC8506_p3 RrC8507_p2 RrC8508_p1 RrC850_p1 RrC850_p3 RrC8510_p1 RrC8512_p2 RrC8512_p3 RrC8513_p2 RrC8517_p1 RrC8518_p1 RrC851_p3 RrC851_p4 RrC8521_p1 RrC8522_p2 RrC8527_p1 RrC8527_p2 RrC8528_p1
RrC8529_p2 RrC852_p2 RrC852_p3 RrC852_p4 RrC852_p5 RrC8530_p1 RrC8534_p1 RrC8535_p1 RrC8538_p1 RrC853_p3 RrC8540_p1 RrC8543_p1 RrC8545_p1 RrC8545_p2 RrC8547_p3 RrC8548_p1 RrC854_p2 RrC854_p3 RrC854_p4 RrC854_p5 RrC854_p6 RrC8552_p1 RrC8554_p2 RrC8555_p2 RrC8559_p1
RrC855_p3 RrC8561_p2 RrC8564_p3 RrC8566_p1 RrC856_p1 RrC8571_p1 RrC8579_p1 RrC857_p1 RrC857_p5 RrC8580_p1 RrC8581_p2 RrC8582_p1 RrC8584_p1 RrC8584_p2 RrC8586_p1 RrC8588_p1 RrC858_p1 RrC858_p3 RrC8591_p1 RrC8593_p1 RrC859_p6 RrC859_p7 RrC85_p10 RrC85_p13 RrC85_p3
RrC85_p4 RrC85_p5 RrC85_p6 RrC85_p9 RrC8600_p4 RrC8601_p1 RrC8602_p1 RrC8603_p1 RrC8608_p1 RrC8609_p1 RrC860_p1 RrC860_p3 RrC8613_p1 RrC8615_p1 RrC8617_p1 RrC861_p3 RrC8624_p1 RrC8629_p2 RrC8629_p3 RrC862_p1 RrC862_p3 RrC862_p4 RrC862_p6 RrC862_p7 RrC8630_p2
RrC8631_p1 RrC8633_p2 RrC8639_p1 RrC8639_p3 RrC863_p1 RrC863_p3 RrC8642_p1 RrC8643_p1 RrC8648_p1 RrC8649_p1 RrC8649_p2 RrC864_p4 RrC864_p5 RrC864_p6 RrC8650_p1 RrC8650_p3 RrC8652_p2 RrC8652_p4 RrC8658_p1 RrC865_p2 RrC8660_p1 RrC8662_p4 RrC8663_p2 RrC8667_p1 RrC8667_p2
RrC866_p2 RrC866_p4 RrC866_p6 RrC8673_p1 RrC8677_p1 RrC8678_p2 RrC8679_p3 RrC867_p1 RrC867_p3 RrC867_p5 RrC867_p6 RrC867_p7 RrC8681_p1 RrC8686_p1 RrC8687_p2 RrC8687_p3 RrC8689_p1 RrC8690_p1 RrC8690_p2 RrC8695_p1 RrC8696_p1 RrC8696_p2 RrC8698_p2 RrC86_p11 RrC86_p12
RrC86_p14 RrC86_p3 RrC86_p6 RrC86_p8 RrC86_p9 RrC8701_p1 RrC8701_p2 RrC8702_p1 RrC8703_p1 RrC8706_p2 RrC8708_p1 RrC870_p2 RrC870_p4 RrC870_p6 RrC8712_p1 RrC8714_p1 RrC871_p4 RrC8720_p2 RrC8721_p1 RrC8722_p1 RrC8723_p1 RrC8723_p2 RrC8725_p1 RrC8725_p2 RrC8728_p1
RrC872_p4 RrC8730_p2 RrC8734_p1 RrC8734_p2 RrC8736_p2 RrC8737_p1 RrC8737_p2 RrC8738_p2 RrC873_p4 RrC873_p5 RrC8741_p2 RrC8743_p1 RrC8749_p1 RrC8749_p2 RrC874_p4 RrC8752_p1 RrC8754_p1 RrC8754_p2 RrC8756_p2 RrC8756_p3 RrC875_p2 RrC875_p6 RrC8763_p1 RrC8767_p1 RrC8767_p2
RrC876_p2 RrC876_p5 RrC8774_p1 RrC8776_p1 RrC8777_p1 RrC8778_p1 RrC8779_p2 RrC877_p2 RrC877_p3 RrC877_p4 RrC877_p5 RrC877_p7 RrC8781_p1 RrC8785_p1 RrC8786_p2 RrC8788_p1 RrC878_p4 RrC878_p5 RrC878_p6 RrC8792_p1 RrC8796_p1 RrC879_p3 RrC87_p1 RrC87_p12 RrC87_p13
RrC87_p14 RrC87_p15 RrC87_p17 RrC87_p3 RrC87_p8 RrC8800_p2 RrC8801_p1 RrC8802_p1 RrC8803_p2 RrC8804_p1 RrC8805_p2 RrC8806_p3 RrC880_p3 RrC880_p4 RrC880_p7 RrC8812_p1 RrC8812_p2 RrC8814_p1 RrC8814_p2 RrC8816_p1 RrC8816_p2 RrC881_p1 RrC881_p2 RrC881_p4 RrC881_p5
RrC881_p7 RrC8820_p1 RrC8823_p2 RrC8827_p1 RrC8827_p3 RrC882_p1 RrC882_p3 RrC8830_p1 RrC8833_p4 RrC8835_p1 RrC8836_p1 RrC883_p1 RrC8841_p1 RrC8841_p2 RrC8845_p1 RrC8846_p1 RrC8848_p2 RrC884_p1 RrC884_p3 RrC884_p4 RrC884_p5 RrC8851_p1 RrC8856_p1 RrC885_p3 RrC8861_p1
RrC8863_p1 RrC8866_p3 RrC8867_p3 RrC8868_p1 RrC886_p1 RrC886_p2 RrC886_p4 RrC8870_p1 RrC8870_p2 RrC8872_p1 RrC8872_p2 RrC8875_p1 RrC8876_p1 RrC8877_p2 RrC8877_p3 RrC8883_p1 RrC8886_p1 RrC8889_p1 RrC8889_p2 RrC888_p2 RrC888_p6 RrC888_p7 RrC888_p8 RrC8890_p2 RrC8892_p1
RrC8894_p1 RrC8894_p3 RrC889_p1 RrC889_p2 RrC88_p1 RrC88_p2 RrC88_p3 RrC88_p5 RrC8902_p1 RrC8903_p1 RrC8904_p1 RrC8909_p1 RrC890_p1 RrC890_p3 RrC8911_p2 RrC8911_p3 RrC8915_p2 RrC8917_p1 RrC8918_p1 RrC8919_p1 RrC891_p5 RrC8921_p1 RrC8922_p1 RrC8923_p2 RrC8929_p1
RrC892_p1 RrC892_p3 RrC892_p4 RrC892_p6 RrC892_p7 RrC8930_p1 RrC8936_p2 RrC8939_p1 RrC893_p1 RrC893_p4 RrC893_p5 RrC8940_p1 RrC8943_p2 RrC8946_p1 RrC8947_p1 RrC8947_p2 RrC8948_p1 RrC894_p5 RrC894_p8 RrC8951_p2 RrC8953_p1 RrC895_p1 RrC895_p2 RrC895_p4 RrC895_p5
RrC8961_p1 RrC8964_p1 RrC8966_p1 RrC8969_p1 RrC896_p4 RrC8973_p1 RrC8976_p1 RrC8978_p3 RrC8979_p2 RrC897_p1 RrC8980_p1 RrC8980_p2 RrC8983_p1 RrC8984_p1 RrC8986_p1 RrC8987_p2 RrC898_p1 RrC8991_p1 RrC8991_p2 RrC8994_p1 RrC8997_p1 RrC899_p2 RrC899_p3 RrC89_p1 RrC89_p10
RrC89_p4 RrC89_p5 RrC89_p6 RrC89_p9 RrC8_p1 RrC8_p10 RrC8_p16 RrC8_p5 RrC8_p7 RrC9001_p1 RrC9002_p1 RrC9002_p2 RrC9006_p1 RrC9007_p2 RrC9008_p1 RrC900_p6 RrC9010_p1 RrC9012_p1 RrC9014_p1 RrC9016_p1 RrC9018_p1 RrC901_p1 RrC901_p3 RrC901_p6 RrC901_p7
RrC9020_p1 RrC9021_p1 RrC9022_p1 RrC9023_p1 RrC9026_p2 RrC9028_p1 RrC9029_p1 RrC902_p1 RrC902_p2 RrC9033_p1 RrC9036_p2 RrC9038_p1 RrC903_p2 RrC903_p3 RrC903_p4 RrC9042_p1 RrC9042_p2 RrC9045_p1 RrC9046_p1 RrC9048_p1 RrC9048_p2 RrC9049_p1 RrC904_p3 RrC904_p4 RrC904_p5
RrC9050_p1 RrC9050_p2 RrC9054_p2 RrC9056_p2 RrC9059_p3 RrC905_p1 RrC905_p2 RrC905_p4 RrC9066_p1 RrC9069_p1 RrC906_p3 RrC906_p6 RrC9070_p1 RrC9071_p1 RrC9073_p1 RrC9074_p1 RrC9078_p2 RrC9079_p1 RrC907_p3 RrC907_p6 RrC9081_p1 RrC9083_p1 RrC9084_p1 RrC9084_p2 RrC9086_p3
RrC9087_p1 RrC9089_p1 RrC9089_p2 RrC908_p2 RrC908_p3 RrC908_p4 RrC908_p5 RrC908_p8 RrC908_p9 RrC9097_p1 RrC909_p1 RrC909_p4 RrC909_p5 RrC90_p2 RrC90_p3 RrC90_p6 RrC90_p8 RrC9100_p1 RrC9102_p2 RrC9102_p3 RrC9105_p2 RrC9106_p1 RrC9106_p2 RrC9108_p1 RrC9109_p1
RrC910_p1 RrC910_p2 RrC9110_p1 RrC9112_p1 RrC9113_p1 RrC9114_p1 RrC9115_p1 RrC9117_p1 RrC9119_p1 RrC911_p1 RrC911_p2 RrC911_p3 RrC911_p4 RrC9120_p2 RrC9121_p1 RrC9122_p1 RrC9125_p1 RrC9125_p2 RrC912_p5 RrC9133_p3 RrC9135_p2 RrC9136_p1 RrC9136_p2 RrC9138_p3 RrC913_p2
RrC913_p3 RrC913_p4 RrC9140_p1 RrC9143_p1 RrC9144_p1 RrC9145_p1 RrC9145_p2 RrC9148_p1 RrC9149_p1 RrC914_p2 RrC914_p3 RrC914_p4 RrC9150_p1 RrC9151_p1 RrC9155_p1 RrC9155_p2 RrC9156_p1 RrC9158_p1 RrC915_p1 RrC915_p2 RrC9160_p1 RrC9163_p2 RrC9164_p2 RrC9166_p2 RrC9169_p3
RrC916_p3 RrC916_p4 RrC9171_p2 RrC9172_p1 RrC9174_p1 RrC9175_p1 RrC9178_p3 RrC9179_p1 RrC917_p3 RrC917_p4 RrC917_p6 RrC9182_p1 RrC9186_p1 RrC9188_p1 RrC918_p2 RrC918_p3 RrC9190_p1 RrC9191_p1 RrC9191_p2 RrC9194_p1 RrC9194_p2 RrC9194_p3 RrC919_p1 RrC919_p2 RrC91_p1
RrC91_p3 RrC91_p4 RrC91_p6 RrC91_p7 RrC91_p9 RrC9201_p1 RrC9201_p2 RrC9201_p3 RrC9205_p1 RrC9205_p2 RrC9205_p3 RrC9206_p1 RrC920_p2 RrC9211_p1 RrC9211_p2 RrC9212_p1 RrC9217_p1 RrC9218_p1 RrC9218_p3 RrC9219_p1 RrC921_p1 RrC921_p2 RrC921_p7 RrC9225_p1 RrC9225_p2
RrC9226_p2 RrC9227_p1 RrC922_p1 RrC922_p2 RrC922_p3 RrC9230_p2 RrC9233_p3 RrC9234_p2 RrC9235_p1 RrC9235_p2 RrC9237_p2 RrC9239_p1 RrC923_p1 RrC923_p5 RrC9244_p1 RrC9249_p1 RrC924_p3 RrC9257_p1 RrC9258_p2 RrC9264_p1 RrC9265_p2 RrC9267_p2 RrC926_p5 RrC9271_p1 RrC9275_p2
RrC9275_p3 RrC9276_p1 RrC9281_p2 RrC9282_p1 RrC9283_p1 RrC9286_p1 RrC928_p3 RrC9292_p1 RrC9295_p1 RrC9297_p1 RrC929_p1 RrC929_p2 RrC92_p1 RrC92_p4 RrC9301_p1 RrC9301_p2 RrC9302_p2 RrC9307_p1 RrC930_p2 RrC930_p5 RrC9310_p2 RrC9312_p1 RrC9313_p1 RrC9314_p1 RrC9318_p1
RrC9319_p1 RrC931_p4 RrC9321_p1 RrC9321_p2 RrC9322_p2 RrC9323_p1 RrC9328_p1 RrC9328_p2 RrC932_p3 RrC932_p5 RrC9331_p1 RrC933_p10 RrC933_p3 RrC933_p4 RrC933_p5 RrC933_p6 RrC933_p8 RrC9342_p1 RrC934_p1 RrC934_p2 RrC934_p3 RrC9350_p1 RrC9350_p2 RrC9352_p1 RrC9357_p1
RrC9358_p3 RrC9359_p1 RrC935_p1 RrC935_p2 RrC935_p3 RrC9365_p1 RrC9368_p2 RrC9369_p1 RrC936_p1 RrC936_p2 RrC936_p3 RrC936_p4 RrC936_p7 RrC936_p9 RrC9370_p1 RrC9372_p1 RrC9373_p2 RrC9375_p1 RrC9377_p1 RrC9379_p1 RrC9379_p3 RrC937_p1 RrC937_p4 RrC937_p5 RrC937_p6
RrC937_p7 RrC937_p8 RrC9384_p3 RrC9385_p2 RrC9387_p1 RrC9388_p1 RrC938_p1 RrC938_p2 RrC938_p3 RrC938_p4 RrC9392_p3 RrC9397_p1 RrC9398_p1 RrC93_p1 RrC93_p11 RrC93_p4 RrC9400_p1 RrC9401_p2 RrC9402_p1 RrC9404_p1 RrC9408_p1 RrC9408_p2 RrC9409_p3 RrC9411_p1 RrC9412_p2
RrC9412_p3 RrC9413_p1 RrC9415_p1 RrC9418_p1 RrC941_p2 RrC941_p5 RrC941_p6 RrC941_p7 RrC9422_p1 RrC9424_p1 RrC9424_p2 RrC9426_p1 RrC9428_p1 RrC942_p3 RrC942_p6 RrC9430_p1 RrC9431_p1 RrC943_p1 RrC943_p3 RrC9440_p2 RrC9440_p3 RrC9444_p1 RrC9444_p2 RrC9444_p3 RrC9446_p1
RrC9448_p1 RrC944_p3 RrC944_p5 RrC944_p6 RrC944_p7 RrC9454_p2 RrC9456_p1 RrC9459_p1 RrC945_p3 RrC9462_p1 RrC9462_p2 RrC9464_p1 RrC9466_p2 RrC9467_p1 RrC9468_p1 RrC946_p1 RrC946_p3 RrC9473_p1 RrC9473_p2 RrC9475_p1 RrC9477_p1 RrC9477_p2 RrC9478_p1 RrC947_p2 RrC947_p3
RrC947_p4 RrC947_p6 RrC9480_p1 RrC9481_p1 RrC9482_p1 RrC9485_p1 RrC9488_p1 RrC948_p2 RrC9494_p1 RrC9496_p1 RrC949_p3 RrC949_p4 RrC949_p5 RrC949_p7 RrC94_p3 RrC94_p5 RrC94_p8 RrC9502_p1 RrC9502_p2 RrC9503_p1 RrC9507_p1 RrC9507_p2 RrC9508_p1 RrC9509_p2 RrC950_p5
RrC950_p6 RrC9511_p1 RrC9516_p1 RrC9517_p2 RrC9518_p1 RrC951_p3 RrC951_p6 RrC9520_p1 RrC9522_p2 RrC9522_p3 RrC9523_p1 RrC9526_p1 RrC9527_p1 RrC9528_p2 RrC9529_p1 RrC952_p5 RrC952_p6 RrC9533_p1 RrC9537_p1 RrC9539_p1 RrC9539_p2 RrC953_p1 RrC953_p2 RrC953_p3 RrC953_p4
RrC9541_p1 RrC9541_p2 RrC9542_p1 RrC9544_p1 RrC9547_p1 RrC954_p1 RrC954_p4 RrC9550_p1 RrC9555_p1 RrC9556_p1 RrC955_p1 RrC955_p2 RrC955_p6 RrC9560_p4 RrC9562_p1 RrC9563_p1 RrC9569_p1 RrC956_p5 RrC956_p6 RrC9570_p2 RrC9570_p3 RrC9570_p4 RrC9572_p1 RrC9573_p1 RrC9576_p1
RrC9579_p1 RrC957_p1 RrC957_p2 RrC9582_p1 RrC958_p1 RrC958_p2 RrC958_p4 RrC9590_p1 RrC9593_p1 RrC9596_p1 RrC9599_p1 RrC959_p4 RrC959_p5 RrC959_p9 RrC95_p1 RrC95_p10 RrC95_p2 RrC95_p3 RrC95_p6 RrC95_p7 RrC9601_p1 RrC9607_p1 RrC9607_p2 RrC9609_p2 RrC9610_p2
RrC9612_p2 RrC961_p1 RrC961_p2 RrC961_p4 RrC961_p8 RrC9621_p1 RrC9628_p1 RrC9635_p1 RrC9638_p1 RrC9639_p1 RrC963_p2 RrC963_p3 RrC9644_p2 RrC9645_p1 RrC9648_p1 RrC9649_p2 RrC964_p2 RrC964_p5 RrC9652_p1 RrC9653_p1 RrC9656_p3 RrC965_p1 RrC965_p4 RrC9660_p1 RrC9660_p2
RrC9665_p1 RrC9665_p2 RrC9667_p2 RrC9668_p1 RrC9671_p1 RrC9672_p1 RrC9673_p1 RrC9675_p1 RrC9677_p1 RrC9678_p1 RrC967_p1 RrC967_p2 RrC967_p3 RrC9682_p2 RrC9685_p1 RrC9687_p1 RrC9687_p2 RrC9688_p1 RrC968_p4 RrC968_p5 RrC968_p6 RrC968_p7 RrC9691_p2 RrC9694_p2 RrC9695_p2
RrC9695_p3 RrC969_p3 RrC969_p4 RrC969_p6 RrC969_p8 RrC96_p10 RrC96_p4 RrC96_p5 RrC96_p7 RrC96_p9 RrC9700_p1 RrC9701_p1 RrC9704_p1 RrC9705_p1 RrC9706_p1 RrC9706_p2 RrC970_p2 RrC9710_p1 RrC9710_p2 RrC9715_p2 RrC9716_p1 RrC9718_p1 RrC9719_p2 RrC971_p2 RrC971_p4
RrC971_p5 RrC9723_p1 RrC9726_p1 RrC9728_p1 RrC972_p1 RrC9731_p1 RrC9733_p2 RrC9734_p2 RrC9736_p1 RrC9739_p1 RrC973_p1 RrC973_p2 RrC973_p4 RrC973_p5 RrC9743_p1 RrC974_p1 RrC974_p2 RrC974_p5 RrC974_p6 RrC9750_p1 RrC9751_p3 RrC9752_p2 RrC9753_p1 RrC9753_p2 RrC9754_p1
RrC9757_p1 RrC9759_p2 RrC975_p1 RrC975_p2 RrC9762_p1 RrC9766_p1 RrC976_p3 RrC976_p4 RrC9770_p3 RrC9773_p1 RrC9774_p2 RrC9776_p1 RrC9780_p1 RrC9781_p1 RrC9783_p1 RrC9784_p2 RrC9785_p1 RrC9788_p1 RrC9789_p1 RrC978_p1 RrC978_p2 RrC978_p3 RrC978_p4 RrC978_p5 RrC9791_p1
RrC9791_p2 RrC9792_p1 RrC9794_p2 RrC9795_p2 RrC9797_p1 RrC9798_p1 RrC9799_p3 RrC979_p2 RrC97_p10 RrC97_p2 RrC97_p4 RrC97_p5 RrC97_p6 RrC97_p8 RrC9802_p2 RrC9802_p3 RrC9803_p1 RrC9803_p2 RrC9805_p2 RrC9808_p1 RrC980_p1 RrC980_p4 RrC980_p5 RrC9811_p1 RrC9813_p2
RrC9816_p1 RrC9816_p3 RrC9817_p1 RrC9818_p1 RrC981_p2 RrC9822_p1 RrC9823_p2 RrC9826_p1 RrC9830_p1 RrC9833_p1 RrC9838_p2 RrC983_p2 RrC983_p3 RrC9843_p1 RrC9846_p1 RrC9847_p1 RrC9847_p2 RrC9847_p5 RrC9847_p6 RrC9849_p1 RrC9850_p1 RrC9853_p2 RrC9854_p1 RrC9856_p2 RrC9858_p1
RrC985_p1 RrC985_p3 RrC9862_p2 RrC9865_p3 RrC986_p1 RrC9871_p1 RrC9872_p1 RrC9874_p1 RrC9877_p1 RrC987_p3 RrC987_p4 RrC9881_p1 RrC9885_p1 RrC9887_p2 RrC988_p1 RrC9894_p1 RrC9894_p2 RrC9896_p1 RrC9897_p1 RrC9899_p1 RrC989_p1 RrC989_p3 RrC989_p4 RrC989_p5 RrC98_p10
RrC98_p12 RrC98_p4 RrC98_p6 RrC98_p7 RrC98_p8 RrC98_p9 RrC9902_p1 RrC9903_p2 RrC9905_p1 RrC9906_p2 RrC9907_p2 RrC9908_p1 RrC990_p3 RrC990_p4 RrC990_p6 RrC9915_p1 RrC9916_p2 RrC9917_p2 RrC9919_p1 RrC991_p1 RrC991_p2 RrC991_p3 RrC9921_p1 RrC9924_p1 RrC9925_p1
RrC9926_p1 RrC9929_p1 RrC992_p5 RrC9935_p1 RrC9937_p1 RrC9937_p2 RrC9939_p2 RrC993_p2 RrC993_p3 RrC993_p5 RrC993_p6 RrC9941_p1 RrC9942_p1 RrC9947_p1 RrC994_p1 RrC994_p3 RrC995_p1 RrC995_p2 RrC995_p3 RrC995_p5 RrC995_p6 RrC9966_p1 RrC9967_p1 RrC996_p3 RrC9970_p1
RrC9970_p2 RrC9971_p1 RrC997_p4 RrC9985_p1 RrC9986_p1 RrC9988_p1 RrC9989_p1 RrC998_p4 RrC998_p5 RrC998_p6 RrC9993_p1 RrC9996_p1 RrC9998_p1 RrC999_p4 RrC999_p5 RrC999_p6 RrC99_p1 RrC99_p10 RrC99_p5 RrC99_p6 RrC9_p10 RrC9_p11 RrC9_p12 RrC9_p16 RrC9_p3
RrC9_p6 RrC9_p8

Regulon: RrC7683_p1 targets
